Organism: Candidatus Pantoea carbekii. Proteins placed by automatic annotation (unreviewed entries).

Sub-pathway: glycine from L-serine
Step 1 of 1: glycine hydroxymethyltransferase (EC 2.1.2.1). Genes: glyA1 (HHS_04120, U3U7J6)
  (6R)-5,10-methylene-5,6,7,8-tetrahydrofolate + glycine + H2O = (6S)-5,6,7,8-tetrahydrofolate + L-serine [RHEA:15481]

Pathway: glycine biosynthesis (amino-acid biosynthesis) in Candidatus Pantoea carbekii.
